L-phenylalanine degradation in Pluvianellus socialis

Class: Amino-acid degradation. Proteins placed by automatic annotation (unreviewed entries).

Sub-pathway: acetoacetate and fumarate from L-phenylalanine
Step 1 of 6: phenylalanine 4-monooxygenase (EC 1.14.16.1). Genes: Pah (PLUSOC_R10539, A0A7L3CZ09)
  (6R)-L-erythro-5,6,7,8-tetrahydrobiopterin + L-phenylalanine + O2 = (4aS,6R)-4a-hydroxy-L-erythro-5,6,7,8-tetrahydrobiopterin + L-tyrosine [RHEA:20273]
Step 2 of 6: tyrosine transaminase (EC 2.6.1.5); aromatic-amino-acid transaminase (EC 2.6.1.57). Genes: Tat (PLUSOC_R13191, A0A7L3DFG7)
  L-tyrosine + 2-oxoglutarate = 3-(4-hydroxyphenyl)pyruvate + L-glutamate [RHEA:15093]
Step 4 of 6: homogentisate 1,2-dioxygenase (EC 1.13.11.5). Genes: Hgd (PLUSOC_R00305, A0A7L3DC29)
  homogentisate + O2 = 4-maleylacetoacetate + H(+) [RHEA:15449]
Step 5 of 6: maleylacetoacetate isomerase (EC 5.2.1.2); glutathione transferase (EC 2.5.1.18). Genes: Gstz1 (PLUSOC_R01799, A0A7L3D668)
  4-maleylacetoacetate = 4-fumarylacetoacetate [RHEA:14817]
  RX + glutathione = an S-substituted glutathione + a halide anion + H(+) [RHEA:16437]
Step 6 of 6: fumarylacetoacetase (EC 3.7.1.2). Genes: Fah (PLUSOC_R03074, A0A7L3DG84)
  4-fumarylacetoacetate + H2O = acetoacetate + fumarate + H(+) [RHEA:10244]
